L-arginine degradation via ADI pathway in Thalassovita taeanensis

Class: Amino-acid degradation. Proteins placed by automatic annotation (unreviewed entries).

Sub-pathway: carbamoyl phosphate from L-arginine
Step 1 of 2: arginine deiminase (EC 3.5.3.6). Genes: arcA (SAMN04488092_10810, A0A1H9GP47)
  L-arginine + H2O = L-citrulline + NH4(+) [RHEA:19597]
